EMBL GEMs Thermodesulfovibrio thiophilus DSM 17215: Amino Acid Metabolism
Organism: Thermodesulfovibrio thiophilus DSM 17215
9 reactions and 4 genes.
The model file names no subsystems; reactions are grouped by the subsystem or pathway that their identifiers have in BiGG, VMH, KEGG or MetaCyc, so a group may be only a fragment of its pathway.

- Acetyl-CoA + H2O + Pyruvate → CoA + H+ + Citramalate in the cytosol. Citramalate synthase, encoded by WP_028844412.1.
- Citramalate ⇌ H2O + Citraconate in the cytosol. Citramalate dehydratase, no gene assigned.
- H2O + Citraconate ⇌ D-erythro-3-Methylmalate in the cytosol. 3-methylmalate hydratase (EC 4.2.1.35), no gene assigned.
- NAD+ + D-erythro-3-Methylmalate → H+ + NADH + 2-methyl-3-oxosuccinate in the cytosol. 3-methylmalate dehydrogenase (EC 1.1.1), no gene assigned.
- H+ + 2-methyl-3-oxosuccinate → 2-Oxobutanoate + CO2 in the cytosol. 2-methyl-3-oxosuccinate decarboxylation (EC 4.1.1.3), spontaneous (no gene).
- N2-Acetyl-L-ornithine + L-Glutamate ⇌ N-Acetyl-L-glutamate + Ornithine in the cytosol. Ornithine transacetylase (EC 2.3.1.35), encoded by WP_028844513.1.
- ATP + CoA + 4-Hydroxyphenylacetate → AMP + Diphosphate + 4 Hydroxyphenylacetyl CoA C29H42N7O18P3S in the cytosol. Phenylacetate-CoA ligase (hydroxyphenylacetate) (EC 6.2.1.-), encoded by WP_028844070.1.
- ATP + CoA + Indole 3 acetate → AMP + Diphosphate + S-2-(indol-3-yl)acetyl-CoA in the cytosol. Phenylacetate-CoA ligase (indoleacetate), encoded by WP_028844070.1.
- L-Homoserine + O-Phospho-L-serine → O-Phospho-L-homoserine + L-Serine in the cytosol. Phosphoserine:homoserine phosphotransferase, encoded by WP_028844348.1.